A KEGG organism pathway
Organism: Shewanella rhizosphaerae (Prokaryotes > Bacteria > other Gammaproteobacteria > Shewanella)
Projected from a reference pathway through KEGG orthologs, so not all of it need apply to this organism.

Reactions:
- 3-Oxo-OPC8-CoA => OPC6-CoA. OPC6-CoA + Acetyl-CoA <=> CoA + 3-Oxo-OPC8-CoA (R07891, EC 2.3.1.16). Catalysed by acetyl-CoA acyltransferase: fadA (K0I63_00085), fadI (K0I63_12575), K0I63_14790.
- 3-Oxo-OPC6-CoA => OPC4-CoA. OPC4-CoA + Acetyl-CoA <=> CoA + 3-Oxo-OPC6-CoA (R07895, EC 2.3.1.16). Catalysed by acetyl-CoA acyltransferase: fadA, fadI, K0I63_14790.
- 3-Oxo-OPC4-CoA => (+)-7-Isojasmonic acid CoA. (+)-7-Isojasmonic acid CoA + Acetyl-CoA <=> CoA + 3-Oxo-OPC4-CoA (R07899, EC 2.3.1.16). Catalysed by acetyl-CoA acyltransferase: fadA, fadI, K0I63_14790.
- Phosphatidylcholine => (9Z,12Z,15Z)-Octadecatrienoic acid. Phosphatidylcholine + H2O <=> 1-Acyl-sn-glycero-3-phosphocholine + (9Z,12Z,15Z)-Octadecatrienoic acid (R07859, EC 3.1.1.4). Catalysed by phospholipase A1/A2: K0I63_03460.
- Phosphatidylcholine => (9Z,12Z,15Z)-Octadecatrienoic acid. Phosphatidylcholine + H2O <=> 2-Acyl-sn-glycero-3-phosphocholine + (9Z,12Z,15Z)-Octadecatrienoic acid (R07860, EC 3.1.1.32). Catalysed by phospholipase A1/A2: K0I63_03460.

Name of this pathway: alpha-Linolenic acid metabolism - Shewanella rhizosphaerae
KEGG pathway srhs00592
Class: Metabolism > Lipid metabolism
